One subsystem of EMBL GEMs Chroococcidiopsis thermalis PCC 7203, a genome-scale metabolic model of Chroococcidiopsis thermalis PCC 7203: 22 reactions and 23 genes.
The model file names no subsystems; reactions are grouped by the subsystem or pathway that their identifiers have in BiGG, VMH, KEGG or MetaCyc, so a group may be only a fragment of its pathway.

reaction | equation | compartment | EC | gene rule | PMID
Adenylosuccinate synthase | L-Aspartate + GTP + IMP -> N6-(1,2-Dicarboxyethyl)-AMP + GDP + 2 H+ + Phosphate | cytosol | 6.3.4.4 | WP_015156850.1 | -
Adenylsuccinate lyase | N6-(1,2-Dicarboxyethyl)-AMP <-> AMP + Fumarate | cytosol | 4.3.2.2 | WP_041462743.1 | -
Adenylosuccinate lyase | (S)-2-[5-Amino-1-(5-phospho-D-ribosyl)imidazole-4-carboxamido]succinate <-> 5-Amino-1-(5-Phospho-D-ribosyl)imidazole-4-carboxamide + Fumarate | cytosol | 4.3.2.2 | WP_041462743.1 | -
Phosphoribosylaminoimidazolecarboxamide formyltransferase | 10-Formyltetrahydrofolate + 5-Amino-1-(5-Phospho-D-ribosyl)imidazole-4-carboxamide <-> 5-Formamido-1-(5-phospho-D-ribosyl)imidazole-4-carboxamide + 5,6,7,8-Tetrahydrofolate | cytosol | 2.1.2.3 | WP_015156596.1 | -
IMP cyclohydrolase | H2O + IMP <-> 5-Formamido-1-(5-phospho-D-ribosyl)imidazole-4-carboxamide | cytosol | 3.5.4.10 | WP_015156596.1 | -
Phosphoribosylglycinamide formyltransferase | 10-Formyltetrahydrofolate + N1-(5-Phospho-D-ribosyl)glycinamide <-> N2-Formyl-N1-(5-phospho-D-ribosyl)glycinamide + H+ + 5,6,7,8-Tetrahydrofolate | cytosol | 2.1.2.2 | WP_015154401.1 | -
Phosphoribosylformylglycinamidine synthase | ATP + N2-Formyl-N1-(5-phospho-D-ribosyl)glycinamide + L-Glutamine + H2O -> ADP + 2-(Formamido)-N1-(5-phospho-D-ribosyl)acetamidine + L-Glutamate + H+ + Phosphate | cytosol | 6.3.5.3 | WP_015157113.1 or WP_015157269.1 | -
Phosphoribosylaminoimidazole synthase | ATP + 2-(Formamido)-N1-(5-phospho-D-ribosyl)acetamidine -> ADP + 5-amino-1-(5-phospho-D-ribosyl)imidazole + 2 H+ + Phosphate | cytosol | 6.3.3.1 | WP_015157415.1 | -
Phosphoribosylaminoimidazole carboxylase | 5-amino-1-(5-phospho-D-ribosyl)imidazole + ATP + Bicarbonate -> 5-phosphoribosyl-5-carboxyaminoimidazole + ADP + H+ + Phosphate | cytosol | 6.3.4.18 | WP_015153938.1 | -
Phosphoribosylaminoimidazole carboxylase (mutase rxn) | 5-amino-1-(5-phospho-D-ribosyl)imidazole-4-carboxylate <-> 5-phosphoribosyl-5-carboxyaminoimidazole | cytosol | 5.4.99.18 | WP_015153938.1 | -
Aspartate carbamoyltransferase | L-Aspartate + Carbamoyl phosphate -> N-Carbamoyl-L-aspartate + H+ + Phosphate | cytosol | 2.1.3.2 | WP_015155467.1 | -
Dihydroorotase | (S)-Dihydroorotate + H2O <-> N-Carbamoyl-L-aspartate + H+ | cytosol | 3.5.2.3 | WP_015157257.1 or WP_015157259.1 | -
CTP synthase (glutamine) | ATP + L-Glutamine + H2O + UTP -> ADP + CTP + L-Glutamate + 2 H+ + Phosphate | cytosol | 6.3.4.2 | WP_015156635.1 | -
Dihydoorotic acid dehydrogenase  irreversible | (S)-Dihydroorotate + O2 -> Hydrogen peroxide + Orotate | cytosol | 1.3.99.11 | WP_015156785.1 | -
Orotate phosphoribosyltransferase | Orotidine 5'-phosphate + Diphosphate <-> Orotate + 5-Phospho-alpha-D-ribose 1-diphosphate | cytosol | 2.4.2.10 | WP_015152980.1 or WP_015154267.1 | -
Glutamine phosphoribosyldiphosphate amidotransferase | L-Glutamine + H2O + 5-Phospho-alpha-D-ribose 1-diphosphate -> L-Glutamate + Diphosphate + 5-Phospho-beta-D-ribosylamine | cytosol | 2.4.2.14 | WP_041463552.1 | -
Phosphoribosylglycinamide synthase | ATP + Glycine + 5-Phospho-beta-D-ribosylamine <-> ADP + N1-(5-Phospho-D-ribosyl)glycinamide + H+ + Phosphate | cytosol | 6.3.4.13 | WP_015155963.1 | -
IMP dehydrogenase | H2O + IMP + NAD+ -> H+ + NADH + Xanthosine 5'-phosphate | cytosol | 1.1.1.205 | WP_015153072.1 or WP_015154476.1 or WP_015156079.1 | -
GMP synthase | ATP + Ammonium + Xanthosine 5'-phosphate -> AMP + GMP + 2 H+ + Diphosphate | cytosol | 6.3.5.2 | WP_041462616.1 | -
GMP synthase | ATP + L-Glutamine + H2O + Xanthosine 5'-phosphate -> AMP + L-Glutamate + GMP + 2 H+ + Diphosphate | cytosol | 6.3.5.2 | WP_041462616.1 | -
Orotidine-5'-phosphate decarboxylase | H+ + Orotidine 5'-phosphate -> CO2 + UMP | cytosol | 4.1.1.23 | WP_015154267.1 or WP_015155007.1 | -
Phosphoribosylaminoimidazolesuccinocarboxamide synthase | 5-amino-1-(5-phospho-D-ribosyl)imidazole-4-carboxylate + L-Aspartate + ATP -> (S)-2-[5-Amino-1-(5-phospho-D-ribosyl)imidazole-4-carboxamido]succinate + ADP + H+ + Phosphate | cytosol | 6.3.2.6 | WP_015154309.1 | -

Subsystem: Purine and Pyrimidine Biosynthesis